Solute transport > primary active transport > V-type ATPase complex > assembly factor (VMA21)
Digitaria exilis, MapMan bin assignment (PLAZA 5.0)

Identifier: 24.1.1.3
Parent bin: Solute transport > primary active transport > V-type ATPase complex

Genes assigned to this bin (3):
- Dexi2A01G0025680
- Dexi2B01G0024260
- Dexi7B01G0019270
